One subsystem of Hypericibacter-adhaerens (paromita98/RECONSTRUCTION-OF-GENOME-SCALE-METABOLIC-MODEL), a genome-scale metabolic model of Hypericibacter adhaerens: 7 reactions and 4 genes.

1. L-Aspartate:2-oxoglutarate aminotransferase, EC 2.6.1.1
   2-Oxoglutarate + L-Aspartate <=> L-Glutamate + Oxaloacetate  (cytosol)
   Genes: NZ_CP042582_1_1110880_1112058 or NZ_CP042582_1_1936858_1938024 or NZ_CP042582_1_2632796_2633956
   KEGG R00355; MetaNetX MNXR96079

2. L-Phenylalanine:2-oxoglutarate aminotransferase, EC 2.6.1.1, 2.6.1.57, 2.6.1.27
   2-Oxoglutarate + L-Phenylalanine <=> L-Glutamate + Phenylpyruvate  (cytosol)
   Genes: NZ_CP042582_1_1110883_1112049 or NZ_CP042582_1_1936858_1938024 or NZ_CP042582_1_2632796_2633956
   MetaNetX MNXR102631

3. L-Tyrosine:2-oxoglutarate aminotransferase, EC 2.6.1.1
   2-Oxoglutarate + L-Tyrosine <=> L-Glutamate + p-hydroxyphenylpyruvate  (cytosol)
   Genes: NZ_CP042582_1_1110880_1112058 or NZ_CP042582_1_1936858_1938024 or NZ_CP042582_1_2632796_2633956
   KEGG R00734; MetaNetX MNXR105000

4. L-Cysteine:2-oxoglutarate aminotransferase, EC 2.6.1.1
   2-Oxoglutarate + L-Cysteine <=> L-Glutamate + Mercaptopyruvate  (cytosol)
   Genes: NZ_CP042582_1_1110880_1112058 or NZ_CP042582_1_1936858_1938024 or NZ_CP042582_1_2632796_2633956
   KEGG R00895, R00896; MetaNetX MNXR96990

5. L-Cysteate:2-oxoglutarate aminotransferase, EC 2.6.1.1
   2-Oxoglutarate + L-Cysteate <=> L-Glutamate + 3-Sulfopyruvate  (cytosol)
   Genes: NZ_CP042582_1_1110880_1112058 or NZ_CP042582_1_1936858_1938024 or NZ_CP042582_1_2632796_2633956
   KEGG R02433; MetaNetX MNXR95161

6. 3-Sulfino-L-alanine:2-oxoglutarate aminotransferase, EC 2.6.1.1
   2-Oxoglutarate + 3-Sulfinoalanine <=> L-Glutamate + 3-Sulfinopyruvate  (cytosol)
   Genes: NZ_CP042582_1_1110880_1112058 or NZ_CP042582_1_1936858_1938024 or NZ_CP042582_1_2632796_2633956
   KEGG R02619; MetaNetX MNXR107620

7. L-erythro-4-Hydroxyglutamate:2-oxoglutarate aminotransferase, EC 2.6.1.1
   2-Oxoglutarate + (2S,4R)-2-amino-4-hydroxypentanedioate <=> L-Glutamate + (2R)-2-hydroxy-4-oxopentanedioate  (cytosol)
   Genes: NZ_CP042582_1_1110880_1112058 or NZ_CP042582_1_1936858_1938024 or NZ_CP042582_1_2632796_2633956

Genes: NZ_CP042582_1_1110880_1112058, NZ_CP042582_1_1936858_1938024, NZ_CP042582_1_2632796_2633956, NZ_CP042582_1_1110883_1112049

Subsystem: L-aspartate degradation I